# Polyamine metabolism > cadaverine biosynthesis > lysine decarboxylase

Organism: Trifolium pratense
Source: MapMan bin assignment (PLAZA 5.0)

Genes assigned to this bin (3):
- TPR.G10229
- TPR.G34194
- TPR.G34256

Identifier: 8.3.1
Parent bin: Polyamine metabolism > cadaverine biosynthesis
